Organism: Helicobacter pullorum MIT 98-5489. Proteins placed by automatic annotation (unreviewed entries).

Sub-pathway: spermidine from putrescine
Step 1 of 1: spermidine synthase (EC 2.5.1.16). Genes: speE (HPMG_01292, C5F0T1)
  S-adenosyl 3-(methylsulfanyl)propylamine + putrescine = S-methyl-5'-thioadenosine + spermidine + H(+) [RHEA:12721]

Pathway: spermidine biosynthesis (amine and polyamine biosynthesis) in Helicobacter pullorum MIT 98-5489.
